A KEGG organism pathway
Organism: Corynebacterium terpenotabidum (Prokaryotes > Bacteria > Actinomycetota > Corynebacterium)
The steps and any description are KEGG's general ones. This genome's genes are matched to them by orthology.

Genes
  A606_03415: Single-stranded DNA-binding protein [K03111]
  A606_11765: single-stranded DNA-binding protein [K03111]
  recF (A606_00015): recombination protein F [K03629]
  recO (A606_04170): DNA repair protein RecO [K03584]
  recR (A606_10740): recombination protein RecR [K06187]
  recA (A606_06470): recombinase A [K03553]
  A606_04970: DNA polymerase I [K02335; EC 2.7.7.7]
  ruvA (A606_06130): Holliday junction DNA helicase RuvA [K03550]
  ruvB (A606_06125): Holliday junction DNA helicase RuvB [K03551; EC 5.6.2.4]
  ruvC (A606_06135): Holliday junction resolvase [K01159; EC 3.1.21.10]
  A606_10685: hypothetical protein [K03655; EC 5.6.2.4]
  A606_11240: transcriptional regulator [K03655; EC 5.6.2.4]
  A606_11840: ATP-dependent DNA helicase [K03655; EC 5.6.2.4]
  A606_07020: ATP-dependent DNA helicase [K03655; EC 5.6.2.4]
  dnaE (A606_04795): DNA polymerase III subunit alpha [K02337; EC 2.7.7.7]
  A606_00010: DNA polymerase III subunit beta [K02338; EC 2.7.7.7]
  A606_10750: DNA polymerase III subunits gamma and tau [K02343; EC 2.7.7.7]
  A606_03660: DNA polymerase III subunit delta [K02340; EC 2.7.7.7]
  A606_10305: DNA polymerase III subunit delta [K02341; EC 2.7.7.7]
  A606_04535: hypothetical protein [K02342; EC 2.7.7.7]
  A606_07125: DNA polymerase III epsilon subunit [K02342; EC 2.7.7.7]
  A606_07285: DNA polymerase III subunit epsilon [K02342; EC 2.7.7.7]
  A606_10645: DNA polymerase III subunit epsilon [K02342; EC 2.7.7.7]
  A606_05900: primosome assembly protein PriA [K04066; EC 5.6.2.4]

Name of this pathway: Homologous recombination - Corynebacterium terpenotabidum
KEGG pathway cter03440
Class: Genetic Information Processing > Replication and repair
